Organism: Turneriella parva DSM 21527, genome GCF_000266885.1 (Spirochaetota); 2 of 3 orthologous groups of one pathway present.

- ThrB, Homoserine kinase (COG0083; EC 2.7.1.39): TURPA_RS12450 (WP_157210486.1, 324 aa)
- SrkA, Homoserine kinase (COG2334; EC 2.7.1.39): TURPA_RS12980 (WP_014803763.1, 344 aa)
Not found in this genome: ThrC (COG0498)

Pathway or system: Threonine biosynthesis.
